One subsystem of EMBL GEMs Pedobacter insulae DSM 18684, a genome-scale metabolic model of Pedobacter insulae DSM 18684: 6 reactions and 5 genes.
The model file names no subsystems; reactions are grouped by the subsystem or pathway that their identifiers have in BiGG, VMH, KEGG or MetaCyc, so a group may be only a fragment of its pathway.

1. Nicotinate-mononucleotide adenylyltransferase, EC 6.3.5.1
   ATP + Deamino-NAD+ + L-Glutamine + H2O -> AMP + L-Glutamate + H+ + NAD+ + Diphosphate  (cytosol)
   Genes: WP_090991903.1

2. Nicotinamide ribonucleotide phosphohydrolase, EC 3.1.3.5
   H2O + NMN -> Phosphate + N Ribosylnicotinamide C11H15N2O5  (cytosol)
   Genes: WP_090994962.1 or WP_090994965.1 or WP_090996669.1

3. Purine nucleoside phosphorylase, EC 2.4.2.1
   Phosphate + N Ribosylnicotinamide C11H15N2O5 <-> H+ + Nicotinamide + Alpha-D-Ribose 1-phosphate  (cytosol)
   Genes: WP_090992887.1

4. Nucleotide phosphatase, EC 2.4.2.1
   H+ + Nicotinate + Alpha-D-Ribose 1-phosphate -> Phosphate + Nicotinate D-ribonucleoside  (cytosol)
   Genes: WP_090992887.1

5. Nicotinate D-ribonucleotide synthase (ATP), EC 2.7.1.173
   ATP + Nicotinate D-ribonucleoside -> ADP + H+ + Nicotinate D-ribonucleotide  (cytosol)
   Genes: WP_090994965.1

6. 5'-nucleotidase, EC 3.1.3.5
   H2O + Nicotinate D-ribonucleotide -> Phosphate + Nicotinate D-ribonucleoside  (cytosol)
   Genes: WP_090994962.1 or WP_090996669.1

Genes: WP_090991903.1, WP_090994965.1, WP_090994962.1, WP_090996669.1, WP_090992887.1

Subsystem: NAD Metabolism